Organism: Musa acuminata
Source: MapMan bin assignment (PLAZA 5.0)

Genes assigned to this bin (1):
- Ma07_g07390

MapMan bin: Coenzyme metabolism > pyridoxalphosphate biosynthesis > pyridoxal 5'-phosphate synthase complex > glutaminase component
Identifier: 7.7.1.2
Parent bin: Coenzyme metabolism > pyridoxalphosphate biosynthesis > pyridoxal 5'-phosphate synthase complex
